Oxidative phosphorylation in Thermosynechococcus sichuanensis E542

Class: Energy metabolism. Proteins placed by automatic annotation (unreviewed entries).

Member: cytochrome-c oxidase (EC 7.1.1.9). Genes: ctaD (D3A95_02795, A0A7D6F282)
  4 Fe(II)-[cytochrome c] + O2 + 8 H(+)(in) = 4 Fe(III)-[cytochrome c] + 2 H2O + 4 H(+)(out) [RHEA:11436]
